Organism: Sphingomonas ginsenosidivorax. Proteins placed by automatic annotation (unreviewed entries).

Member: 3-deoxy-8-phosphooctulonate synthase (EC 2.5.1.55). Genes: kdsA (FSB78_02045, A0A5C6UAZ5)
  D-arabinose 5-phosphate + phosphoenolpyruvate + H2O = 3-deoxy-alpha-D-manno-2-octulosonate-8-phosphate + phosphate [RHEA:14053]

Pathway: lipopolysaccharide biosynthesis (bacterial outer membrane biogenesis) in Sphingomonas ginsenosidivorax.
